Organism: Streptomyces gardneri. Proteins placed by automatic annotation (unreviewed entries).

Sub-pathway: menaquinol from 1,4-dihydroxy-2-naphthoate
Step 2 of 2: demethylmenaquinone methyltransferase (EC 2.1.1.163). Genes: menG (SGA01_66450, A0A4Y3RYS0)
  a 2-demethylmenaquinol + S-adenosyl-L-methionine = a menaquinol + S-adenosyl-L-homocysteine + H(+) [RHEA:42640]

Not placed at a step:
Member: futalosine hydrolase (EC 3.2.2.26). Genes: mqnB (SGA01_33120, A0A4Y3RLW1)
  futalosine + H2O = dehypoxanthine futalosine + hypoxanthine [RHEA:25904]
Member: aminodeoxyfutalosine synthase (EC 2.5.1.120). Genes: mqnE (SGA01_41260, A0A4Y3RL08)
  3-[(1-carboxyvinyl)-oxy]benzoate + S-adenosyl-L-methionine + H2O = 6-amino-6-deoxyfutalosine + hydrogencarbonate + L-methionine + H(+) [RHEA:33075]
Member: cyclic dehypoxanthinyl futalosine synthase (EC 1.21.98.1). Genes: mqnC (SGA01_66490, A0A4Y3RUR2)
  dehypoxanthine futalosine + S-adenosyl-L-methionine = cyclic dehypoxanthinylfutalosinate + 5'-deoxyadenosine + L-methionine + H(+) [RHEA:33083]
Member: 5,8-dihydroxy-2-naphthoate synthase (EC 4.1.99.29). Genes: mqnD (SGA01_33130, A0A4Y3RLA2)
  cyclic dehypoxanthinylfutalosinate = 1,4-dihydroxy-6-naphthoate + dihydroxyacetone [RHEA:33087]
Member: chorismate dehydratase (EC 4.2.1.151). Genes: mqnA (SGA01_66500, A0A4Y3RUD3)
  chorismate = 3-[(1-carboxyvinyl)-oxy]benzoate + H2O [RHEA:40051]

Pathway: menaquinone biosynthesis (quinol/quinone metabolism) in Streptomyces gardneri.
